# RNA polymerase - Mycolicibacterium boenickei
KEGG pathway mbok03020
Organism: Mycolicibacterium boenickei (Prokaryotes > Bacteria > Actinomycetota > Mycolicibacterium)
Derived from the reference map by orthology, which does not show that the pathway is active here.
Class: Genetic Information Processing > Transcription

## Genes
  rpoB (MBOE_62690): DNA-directed RNA polymerase subunit beta [K03043; EC 2.7.7.6]
  rpoC (MBOE_62680): DNA-directed RNA polymerase subunit beta' [K03046; EC 2.7.7.6]
  rpoA (MBOE_61120): DNA-directed RNA polymerase subunit alpha [K03040; EC 2.7.7.6]
  rpoZ (MBOE_45900): DNA-directed RNA polymerase subunit omega [K03060; EC 2.7.7.6]
